Clusters of the STRING functional association network
Organism: Candidozyma haemuli
Each line gives the genes, then the name.

CXQ85_001424, CXQ85_003336, CXQ85_003548, CXQ85_002025, CXQ85_000519, CXQ85_005039, CXQ85_004712, CXQ85_005222, CXQ85_002528, CXQ85_005040, CXQ85_002942 -> Mixed, incl. Exonuclease, RNase T/DNA polymerase III, and Apoptotic nuclear changes
CXQ85_003336, CXQ85_000519, CXQ85_005039, CXQ85_005222, CXQ85_002528, CXQ85_005040 -> Exonuclease, RNase T/DNA polymerase III, and Strictosidine synthase activity
CXQ85_001313, CXQ85_001963, CXQ85_004596, CXQ85_002571, CXQ85_002967 -> Transport of organic anions, and Borate transport
CXQ85_000993, CXQ85_000914, CXQ85_000949, CXQ85_001323, CXQ85_001329, CXQ85_001328, CXQ85_001487, CXQ85_001408, CXQ85_001419, CXQ85_001837, CXQ85_003502, CXQ85_003681, CXQ85_000025, CXQ85_004343, CXQ85_004180, CXQ85_000176, CXQ85_004759, CXQ85_000307, CXQ85_000056, CXQ85_004757, CXQ85_005355, CXQ85_005172, CXQ85_005171, CXQ85_003774, CXQ85_005173, CXQ85_002987, CXQ85_003090, CXQ85_003773 -> Mixed, incl. Ferric reductase like transmembrane component, and Transcription export complex 2
CXQ85_000993, CXQ85_000914, CXQ85_001329, CXQ85_001328, CXQ85_001487, CXQ85_001408, CXQ85_001419, CXQ85_003502, CXQ85_000025, CXQ85_004180, CXQ85_000176, CXQ85_000307, CXQ85_004757, CXQ85_005355, CXQ85_005172, CXQ85_005171, CXQ85_003774, CXQ85_005173, CXQ85_003090, CXQ85_003773 -> Ferric reductase like transmembrane component, and Protein of unknown function DUF3112
CXQ85_001329, CXQ85_001328, CXQ85_001487, CXQ85_001408, CXQ85_001419, CXQ85_003502, CXQ85_000025, CXQ85_000176, CXQ85_004757, CXQ85_005172, CXQ85_005171, CXQ85_003774, CXQ85_005173, CXQ85_003090, CXQ85_003773 -> Ferric-chelate reductase activity, and Protein of unknown function DUF3112
CXQ85_001329, CXQ85_001328, CXQ85_001419, CXQ85_003502, CXQ85_000025, CXQ85_000176, CXQ85_004757, CXQ85_005171, CXQ85_005173, CXQ85_003090 -> Ferric reductase like transmembrane component, and Superoxide-generating NADPH oxidase activator activity
CXQ85_001328, CXQ85_000025, CXQ85_004757, CXQ85_005171, CXQ85_003090 -> Oxidoreductase activity, acting on metal ions, NAD or NADP as acceptor, and Superoxide-generating NADPH oxidase activator activity
CXQ85_000949, CXQ85_001323, CXQ85_001837, CXQ85_003681, CXQ85_004343, CXQ85_004759, CXQ85_002987 -> Mixed, incl. Transcription export complex 2, and PCI domain
CXQ85_000985, CXQ85_000930, CXQ85_003447, CXQ85_003290, CXQ85_001660, CXQ85_002290, CXQ85_004368, CXQ85_002357, CXQ85_000397, CXQ85_004366, CXQ85_000211, CXQ85_000741, CXQ85_000781, CXQ85_000537, CXQ85_004900, CXQ85_002507, CXQ85_003780, CXQ85_003742, CXQ85_003935, CXQ85_003997, CXQ85_003986 -> Mixed, incl. Cargo concentration in the ER, and Split septin rings
CXQ85_001331, CXQ85_001014, CXQ85_001046, CXQ85_001043, CXQ85_001138, CXQ85_003283, CXQ85_001343, CXQ85_001359, CXQ85_001174, CXQ85_003425, CXQ85_003401, CXQ85_001213, CXQ85_001647, CXQ85_003560, CXQ85_001772, CXQ85_001471, CXQ85_002147, CXQ85_001841, CXQ85_001932, CXQ85_002384, CXQ85_002162, CXQ85_002182, CXQ85_000112, CXQ85_000035, CXQ85_001850, CXQ85_004501, CXQ85_000183, CXQ85_000516, CXQ85_004299, CXQ85_004764, CXQ85_000575, CXQ85_000263, CXQ85_004879, CXQ85_005326, CXQ85_005159, CXQ85_004715, CXQ85_005023, CXQ85_005018, CXQ85_004895, CXQ85_005404, CXQ85_002504, CXQ85_002837, CXQ85_000876, CXQ85_002680, CXQ85_002835, CXQ85_002903, CXQ85_002658, CXQ85_004060, CXQ85_003905, CXQ85_004134, CXQ85_003953 -> Mixed, incl. Ion transport by P-type ATPases, and Metal ion transmembrane transporter activity
CXQ85_001331, CXQ85_001046, CXQ85_001043, CXQ85_001138, CXQ85_003283, CXQ85_001343, CXQ85_001359, CXQ85_001174, CXQ85_003425, CXQ85_001213, CXQ85_003560, CXQ85_001772, CXQ85_001471, CXQ85_002147, CXQ85_001841, CXQ85_001932, CXQ85_002384, CXQ85_002162, CXQ85_002182, CXQ85_000112, CXQ85_000035, CXQ85_004501, CXQ85_000183, CXQ85_000516, CXQ85_004299, CXQ85_004764, CXQ85_000263, CXQ85_005326, CXQ85_005159, CXQ85_005023, CXQ85_004895, CXQ85_005404, CXQ85_002504, CXQ85_000876, CXQ85_002680, CXQ85_002903, CXQ85_002658, CXQ85_004060, CXQ85_003905, CXQ85_003953 -> Mixed, incl. Ion transport by P-type ATPases, and CSC1/OSCA1-like, 7TM region
CXQ85_001331, CXQ85_001046, CXQ85_001043, CXQ85_001138, CXQ85_003283, CXQ85_001343, CXQ85_001359, CXQ85_001174, CXQ85_001213, CXQ85_003560, CXQ85_001772, CXQ85_001471, CXQ85_002147, CXQ85_001841, CXQ85_002384, CXQ85_002162, CXQ85_002182, CXQ85_000035, CXQ85_000183, CXQ85_004299, CXQ85_000263, CXQ85_005326, CXQ85_005159, CXQ85_005023, CXQ85_004895, CXQ85_005404, CXQ85_000876, CXQ85_002680, CXQ85_002903, CXQ85_002658, CXQ85_004060, CXQ85_003905, CXQ85_003953 -> Mixed, incl. Ion transport by P-type ATPases, and CSC1/OSCA1-like, 7TM region
CXQ85_001046, CXQ85_001043, CXQ85_001138, CXQ85_001343, CXQ85_001174, CXQ85_001213, CXQ85_003560, CXQ85_001471, CXQ85_002162, CXQ85_002182, CXQ85_000035, CXQ85_000183, CXQ85_004299, CXQ85_000263, CXQ85_005326, CXQ85_005159, CXQ85_005023, CXQ85_005404, CXQ85_002903, CXQ85_002658, CXQ85_004060, CXQ85_003905 -> Ion transport by P-type ATPases, and Metal ion:proton antiporter activity
CXQ85_001046, CXQ85_001138, CXQ85_001174, CXQ85_001213, CXQ85_001471, CXQ85_002162, CXQ85_002182, CXQ85_000035, CXQ85_000183, CXQ85_004299, CXQ85_000263, CXQ85_005326, CXQ85_005159, CXQ85_005023, CXQ85_005404, CXQ85_003905 -> Ion transport by P-type ATPases, and CDC50/LEM3 family
CXQ85_001138, CXQ85_001471, CXQ85_000035, CXQ85_004299, CXQ85_005023, CXQ85_003905 -> ATPase-coupled intramembrane lipid transporter activity
CXQ85_001046, CXQ85_001174, CXQ85_002162, CXQ85_002182, CXQ85_000183, CXQ85_000263, CXQ85_005404 -> Calcium ion homeostasis
CXQ85_001043, CXQ85_001343, CXQ85_003560, CXQ85_002903, CXQ85_002658, CXQ85_004060 -> Metal ion:proton antiporter activity, and P-type ATPase, subfamily IID
CXQ85_000985, CXQ85_003447, CXQ85_001660, CXQ85_000397, CXQ85_004366, CXQ85_000211, CXQ85_000741, CXQ85_000781, CXQ85_000537, CXQ85_004900, CXQ85_002507, CXQ85_003780, CXQ85_003742, CXQ85_003935, CXQ85_003997, CXQ85_003986 -> Mixed, incl. Cargo concentration in the ER, and Vesicle targeting, to, from or within Golgi
CXQ85_001331, CXQ85_003283, CXQ85_001359, CXQ85_001772, CXQ85_002147, CXQ85_001841, CXQ85_002384, CXQ85_004895, CXQ85_000876, CXQ85_002680, CXQ85_003953 -> CSC1/OSCA1-like, 7TM region, and NRAMP family
CXQ85_001772, CXQ85_002147, CXQ85_004895, CXQ85_002680, CXQ85_003953 -> NRAMP family, and CSC1/OSCA1-like, 7TM region
CXQ85_003425, CXQ85_001932, CXQ85_000112, CXQ85_004501, CXQ85_004764 -> Miscellaneous transport and binding events, and Dimerisation and cyclophilin-binding domain of Mon2
CXQ85_001014, CXQ85_003401, CXQ85_001647, CXQ85_001850, CXQ85_000575, CXQ85_004879, CXQ85_004715, CXQ85_005018, CXQ85_002837, CXQ85_002835, CXQ85_004134 -> Mixed, incl. Cation efflux family, and Copper ion transmembrane transport
CXQ85_000575, CXQ85_004879, CXQ85_004715, CXQ85_002837, CXQ85_002835 -> Zinc ion transport
CXQ85_000985, CXQ85_003447, CXQ85_001660, CXQ85_004366, CXQ85_000211, CXQ85_000741, CXQ85_000537, CXQ85_002507, CXQ85_003742, CXQ85_003935, CXQ85_003997 -> COPII vesicle coat, and Legume-like lectin
CXQ85_001448, CXQ85_001460, CXQ85_001303, CXQ85_001637, CXQ85_001677, CXQ85_003270, CXQ85_003657, CXQ85_001949, CXQ85_003577, CXQ85_001676, CXQ85_003720, CXQ85_003389, CXQ85_001950, CXQ85_002314, CXQ85_002037, DQD1, CXQ85_002255, CXQ85_002306, CXQ85_001923, CXQ85_004169, CXQ85_004168, CXQ85_004490, CXQ85_004280, CXQ85_000051, CXQ85_000653, CXQ85_000128, CXQ85_000846, CXQ85_000463, CXQ85_005335, CXQ85_000726, CXQ85_004560, CXQ85_004917, CXQ85_005336, CXQ85_004970, CXQ85_004775, CXQ85_005067, ARO1, CXQ85_002559, CXQ85_005381, CXQ85_002667, CXQ85_002734, CXQ85_003012, CXQ85_005339, CXQ85_004091, CXQ85_005225, CXQ85_004042, CXQ85_004079 -> Mixed, incl. Amino acid permease/ SLC12A domain, and Amino acid/polyamine transporter I
CXQ85_001460, CXQ85_001303, CXQ85_001677, CXQ85_003270, CXQ85_003657, CXQ85_001949, CXQ85_003577, CXQ85_001676, CXQ85_003720, CXQ85_001950, CXQ85_002314, CXQ85_002037, DQD1, CXQ85_002255, CXQ85_001923, CXQ85_004169, CXQ85_004168, CXQ85_004280, CXQ85_000051, CXQ85_000653, CXQ85_000128, CXQ85_000846, CXQ85_005335, CXQ85_000726, CXQ85_004560, CXQ85_004917, CXQ85_005336, CXQ85_004970, CXQ85_004775, CXQ85_005067, ARO1, CXQ85_002559, CXQ85_005381, CXQ85_002667, CXQ85_003012, CXQ85_005339, CXQ85_004091, CXQ85_005225, CXQ85_004042, CXQ85_004079 -> Amino acid permease/ SLC12A domain, and Amino acid/polyamine transporter I
CXQ85_001460, CXQ85_001303, CXQ85_001677, CXQ85_003270, CXQ85_003657, CXQ85_001949, CXQ85_003577, CXQ85_001676, CXQ85_003720, CXQ85_001950, CXQ85_002314, CXQ85_002037, DQD1, CXQ85_001923, CXQ85_004169, CXQ85_004168, CXQ85_004280, CXQ85_000051, CXQ85_000653, CXQ85_000128, CXQ85_000846, CXQ85_000726, CXQ85_004560, CXQ85_004917, CXQ85_004775, CXQ85_005067, ARO1, CXQ85_002559, CXQ85_005381, CXQ85_002667, CXQ85_005339, CXQ85_004091, CXQ85_005225, CXQ85_004042, CXQ85_004079 -> Amino acid permease/ SLC12A domain, and Amino acid/polyamine transporter I
CXQ85_001460, CXQ85_001677, CXQ85_003657, CXQ85_001949, CXQ85_003577, CXQ85_003720, CXQ85_001950, CXQ85_002037, DQD1, CXQ85_001923, CXQ85_004169, CXQ85_004168, CXQ85_004280, CXQ85_000653, CXQ85_000128, CXQ85_000726, CXQ85_004560, CXQ85_004775, CXQ85_005067, ARO1, CXQ85_002559, CXQ85_005381, CXQ85_002667, CXQ85_005339, CXQ85_004091, CXQ85_005225, CXQ85_004042 -> Amino acid permease/ SLC12A domain, and Methionine transport
CXQ85_001460, CXQ85_001677, CXQ85_003657, CXQ85_001949, CXQ85_001950, CXQ85_002037, CXQ85_004169, CXQ85_004168, CXQ85_000653, CXQ85_000128, CXQ85_000726, CXQ85_004560, CXQ85_005381, CXQ85_004091, CXQ85_004042 -> Amino acid permease/ SLC12A domain
CXQ85_001677, CXQ85_003657, CXQ85_001949, CXQ85_001950, CXQ85_000653, CXQ85_000128, CXQ85_000726, CXQ85_004560, CXQ85_005381, CXQ85_004042 -> Amino acid permease, conserved site, and Response to amino acid
CXQ85_000653, CXQ85_000128, CXQ85_004560, CXQ85_005381, CXQ85_004042 -> Response to amino acid, and Amino acid permease, conserved site
CXQ85_003447, CXQ85_001660, CXQ85_004366, CXQ85_000211, CXQ85_003742 -> Sec23/Sec24 zinc finger
DQD1, CXQ85_001923, CXQ85_004775, ARO1, CXQ85_002667 -> DAHP synthase, class 1, and Quinate metabolic process
CXQ85_001637, CXQ85_003389, CXQ85_002306, CXQ85_004490, CXQ85_000463, CXQ85_002734 -> Mixed, incl. [PSI+] induction protein 2, and Proteolipid membrane potential modulator
CXQ85_001445, CXQ85_001602, CXQ85_004860, CXQ85_004911, CXQ85_002847 -> Mixed, incl. Galactose oxidase/kelch, beta-propeller, and acyl-CoA dehydrogenase activity
CXQ85_000932, CXQ85_001281, CXQ85_001282, CXQ85_001555, CXQ85_001601, CXQ85_003395, CXQ85_003543, CXQ85_001059, CXQ85_001080, CXQ85_003603, CXQ85_001702, CXQ85_001929, CXQ85_004181, CXQ85_002311, CXQ85_001958, CXQ85_004437, CXQ85_000359, CXQ85_000642, CXQ85_000390, CXQ85_000036, CXQ85_000326, CXQ85_005316, CXQ85_005221, CXQ85_005261, CXQ85_005392, CXQ85_002756, CXQ85_002654, CXQ85_003031, CXQ85_002508, CXQ85_002805, CXQ85_003830, CXQ85_003840, CXQ85_003828, CXQ85_003829, CXQ85_003746 -> Mixed, incl. Flavoprotein WrbA-like, and Arachidonic acid metabolism
CXQ85_000932, CXQ85_001281, CXQ85_001555, CXQ85_001601, CXQ85_003395, CXQ85_003543, CXQ85_001059, CXQ85_003603, CXQ85_001929, CXQ85_004181, CXQ85_001958, CXQ85_000359, CXQ85_000642, CXQ85_000390, CXQ85_000036, CXQ85_000326, CXQ85_005316, CXQ85_005261, CXQ85_005392, CXQ85_002756, CXQ85_002654, CXQ85_003031, CXQ85_002805, CXQ85_003830, CXQ85_003840, CXQ85_003828, CXQ85_003829, CXQ85_003746 -> Mixed, incl. Flavoprotein WrbA-like, and alditol:NADP+ 1-oxidoreductase activity
CXQ85_000932, CXQ85_001555, CXQ85_003395, CXQ85_003543, CXQ85_001059, CXQ85_001929, CXQ85_001958, CXQ85_000359, CXQ85_005316, CXQ85_002756, CXQ85_003031, CXQ85_002805, CXQ85_003840, CXQ85_003746 -> Mixed, incl. Degradation of aromatic compounds, and Integral component of mitochondrial outer membrane
CXQ85_003543, CXQ85_001059, CXQ85_001929, CXQ85_005316, CXQ85_002805, CXQ85_003840 -> Mixed, incl. Copper ion transmembrane transporter activity, and Shwachman-Bodian-Diamond syndrome (SBDS) protein
